Drug metabolism in Clostridium stercorarium subsp stercorarium DSM 8532 (part 1 of 2)
Subsystem of AGORA2 Clostridium stercorarium subsp stercorarium DSM 8532, a genome-scale metabolic model of Clostridium stercorarium subsp stercorarium DSM 8532, version 2.01. It holds 342 reactions and 4 genes.

reaction | equation | compartment | EC | gene rule | PMID
1-hydroxy S-ibuprofen beta-glucuronidase | 1-hydroxy S-ibuprofen-glucuronide + H2O → 1-hydroxy S-ibuprofen + D-glucuronate + H+ | cytosol | - | 1121335.3.1370_56.peg | -
1-hydroxy S-ibuprofen beta-glucuronidase  extracellular | 1-hydroxy S-ibuprofen-glucuronide + H2O → 1-hydroxy S-ibuprofen + D-glucuronate + H+ | extracellular space | - | 1121335.3.154_55.peg | -
1-OH-midazolam-glucuronide beta-glucuronidase | 1-OH-midazolam-glucuronide + H2O → 1-OH-midazolam + D-glucuronate | cytosol | - | 1121335.3.1370_56.peg | -
1-OH-midazolam-glucuronide beta-glucuronidase  extracellular | 1-OH-midazolam-glucuronide + H2O → 1-OH-midazolam + D-glucuronate | extracellular space | - | 1121335.3.154_55.peg | -
2-hydroxy-atorvastatin-acyl-glucuronide beta-glucuronidase | 2-hydroxy-atorvastatin-acyl-glucuronide + H2O → 2-hydroxy-atorvastatin-acid / ortho-hydroxy-atorvastatin acid + D-glucuronate + H+ | cytosol | - | 1121335.3.1370_56.peg | -
2-hydroxy-atorvastatin-acyl-glucuronide beta-glucuronidase  extracellular | 2-hydroxy-atorvastatin-acyl-glucuronide + H2O → 2-hydroxy-atorvastatin-acid / ortho-hydroxy-atorvastatin acid + D-glucuronate + H+ | extracellular space | - | 1121335.3.154_55.peg | -
2-hydroxy-atorvastatin-lactone-glucuronide beta-glucuronidase | 2-hydroxy-atorvastatin-lactone-glucuronide + H2O → 2-hydroxy-atorvastatin-lactone / ortho-hydroxy-atorvastatin lactone + D-glucuronate | cytosol | - | 1121335.3.1370_56.peg | -
2-hydroxy-atorvastatin-lactone-glucuronide beta-glucuronidase  extracellular | 2-hydroxy-atorvastatin-lactone-glucuronide + H2O → 2-hydroxy-atorvastatin-lactone / ortho-hydroxy-atorvastatin lactone + D-glucuronate | extracellular space | - | 1121335.3.154_55.peg | -
2-hydroxy-S-ibuprofen beta-glucuronidase | 2-hydroxy S-ibuprofen-glucuronide + H2O → 2-hydroxy-S-ibuprofen + D-glucuronate + H+ | cytosol | - | 1121335.3.1370_56.peg | -
2-hydroxy-S-ibuprofen beta-glucuronidase  extracellular | 2-hydroxy S-ibuprofen-glucuronide + H2O → 2-hydroxy-S-ibuprofen + D-glucuronate + H+ | extracellular space | - | 1121335.3.154_55.peg | -
2-Hydroxy Carbamazepine Glucuronide beta-glucuronidase | 2-Hydroxy Carbamazepine Glucuronide + H2O → 2-Hydroxycarbamazepine + D-glucuronate | cytosol | - | 1121335.3.1370_56.peg | -
2-Hydroxy Carbamazepine Glucuronide beta-glucuronidase  extracellular | 2-Hydroxy Carbamazepine Glucuronide + H2O → 2-Hydroxycarbamazepine + D-glucuronate | extracellular space | - | 1121335.3.154_55.peg | -
2-Hydroxymetronidazole Glucuronide beta-glucuronidase | 2-Hydroxymetronidazole Glucuronide + H2O → 2-Hydroxymetronidazole + D-glucuronate | cytosol | - | 1121335.3.1370_56.peg | -
2-Hydroxymetronidazole Glucuronide beta-glucuronidase  extracellular | 2-Hydroxymetronidazole Glucuronide + H2O → 2-Hydroxymetronidazole + D-glucuronate | extracellular space | - | 1121335.3.154_55.peg | -
3-hydroxy S-ibuprofen beta-glucuronidase | 3-hydroxy S-ibuprofen-glucuronide + H2O → 3-hydroxy S-ibuprofen + D-glucuronate + H+ | cytosol | - | 1121335.3.1370_56.peg | -
3-hydroxy S-ibuprofen beta-glucuronidase  extracellular | 3-hydroxy S-ibuprofen-glucuronide + H2O → 3-hydroxy S-ibuprofen + D-glucuronate + H+ | extracellular space | - | 1121335.3.154_55.peg | -
3-Hydroxy Carbamazepine Glucuronide beta-glucuronidase | 3-Hydroxy Carbamazepine Glucuronide + H2O → 3-Hydroxycarbamazepine + D-glucuronate | cytosol | - | 1121335.3.1370_56.peg | -
3-Hydroxy Carbamazepine Glucuronide beta-glucuronidase  extracellular | 3-Hydroxy Carbamazepine Glucuronide + H2O → 3-Hydroxycarbamazepine + D-glucuronate | extracellular space | - | 1121335.3.154_55.peg | -
3-Hydroxydesloratadine Glucuronide beta-glucuronidase | 3-Hydroxydesloratadine Glucuronide + H2O → 3-Hydroxydesloratadine + D-glucuronate | cytosol | - | 1121335.3.1370_56.peg | -
3-Hydroxydesloratadine Glucuronide beta-glucuronidase  extracellular | 3-Hydroxydesloratadine Glucuronide + H2O → 3-Hydroxydesloratadine + D-glucuronate | extracellular space | - | 1121335.3.154_55.peg | -
3-Hydroxy N-Desethylamiodarone Glucuronide (3-Hydroxy_MDEA_Glc) (M15) beta-glucuronidase | 3-Hydroxy N-Desethylamiodarone Glucuronide (3-Hydroxy_MDEA_Glc) (M15) + H2O → 3-Hydroxy N-Desethylamiodarone (3-Hydroxy_MDEA) (M8) + D-glucuronate | cytosol | - | 1121335.3.1370_56.peg | -
3-Hydroxy N-Desethylamiodarone Glucuronide (3-Hydroxy_MDEA_Glc) (M15) beta-glucuronidase  extracellular | 3-Hydroxy N-Desethylamiodarone Glucuronide (3-Hydroxy_MDEA_Glc) (M15) + H2O → 3-Hydroxy N-Desethylamiodarone (3-Hydroxy_MDEA) (M8) + D-glucuronate | extracellular space | - | 1121335.3.154_55.peg | -
3-Hydroxymorphinan O-Glucuronide beta-glucuronidase | 3-Hydroxymorphinan O-Glucuronide + H2O → 3-Hydroxymorphinan + D-glucuronate | cytosol | - | 1121335.3.1370_56.peg | -
3-Hydroxymorphinan O-Glucuronide beta-glucuronidase  extracellular | 3-Hydroxymorphinan O-Glucuronide + H2O → 3-Hydroxymorphinan + D-glucuronate | extracellular space | - | 1121335.3.154_55.peg | -
4-Dehydroxytempol 1-O-Glucuronide beta-glucuronidase | 4-Dehydroxytempol 1-O-Glucuronide + H2O → 4-Dehydroxytempol + D-glucuronate + H+ | cytosol | - | 1121335.3.1370_56.peg | -
4-Dehydroxytempol 1-O-Glucuronide beta-glucuronidase  extracellular | 4-Dehydroxytempol 1-O-Glucuronide + H2O → 4-Dehydroxytempol + D-glucuronate + H+ | extracellular space | - | 1121335.3.154_55.peg | -
4-OH-midazolam-glucuronide beta-glucuronidase | 4-OH-midazolam-glucuronide + H2O → 4-OH-midazolam + D-glucuronate | cytosol | - | 1121335.3.1370_56.peg | -
4-OH-midazolam-glucuronide beta-glucuronidase  extracellular | 4-OH-midazolam-glucuronide + H2O → 4-OH-midazolam + D-glucuronate | extracellular space | - | 1121335.3.154_55.peg | -
4-Hydroxydiclofenac Glucuronide beta-glucuronidase | 4-Hydroxydiclofenac Glucuronide + H2O → 4-Hydroxydiclofenac + D-glucuronate + H+ | cytosol | - | 1121335.3.1370_56.peg | -
4-Hydroxydiclofenac Glucuronide beta-glucuronidase  extracellular | 4-Hydroxydiclofenac Glucuronide + H2O → 4-Hydroxydiclofenac + D-glucuronate + H+ | extracellular space | - | 1121335.3.154_55.peg | -
4-Hydroxybenzyl Ketoprofen Glucuronide beta-glucuronidase | 4-Hydroxybenzyl Ketoprofen Glucuronide + H2O → 4-Hydroxybenzyl Ketoprofen + D-glucuronate + H+ | cytosol | - | 1121335.3.1370_56.peg | -
4-Hydroxybenzyl Ketoprofen Glucuronide beta-glucuronidase  extracellular | 4-Hydroxybenzyl Ketoprofen Glucuronide + H2O → 4-Hydroxybenzyl Ketoprofen + D-glucuronate + H+ | extracellular space | - | 1121335.3.154_55.peg | -
4-Hydroxy Levamisole Glucuronide beta-glucuronidase | 4-Hydroxy Levamisole Glucuronide + H2O → 4-Hydroxy Levamisole (M1) + D-glucuronate | cytosol | - | 1121335.3.1370_56.peg | -
4-Hydroxy Levamisole Glucuronide beta-glucuronidase  extracellular | 4-Hydroxy Levamisole Glucuronide + H2O → 4-Hydroxy Levamisole (M1) + D-glucuronate | extracellular space | - | 1121335.3.154_55.peg | -
4-Hydroxymethamphetamine Glucuronide beta-glucuronidase | 4-Hydroxymethamphetamine Glucuronide + H2O → 4-Hydroxymethamphetamine + D-glucuronate + H+ | cytosol | - | 1121335.3.1370_56.peg | -
4-Hydroxymethamphetamine Glucuronide beta-glucuronidase  extracellular | 4-Hydroxymethamphetamine Glucuronide + H2O → 4-Hydroxymethamphetamine + D-glucuronate + H+ | extracellular space | - | 1121335.3.154_55.peg | -
4-Hydroxypropranolol Glucuronide beta-glucuronidase | 4-Hydroxypropranolol Glucuronide + H2O → 4-Hydroxypropanolol + D-glucuronate | cytosol | - | 1121335.3.1370_56.peg | -
4-Hydroxypropranolol Glucuronide beta-glucuronidase  extracellular | 4-Hydroxypropranolol Glucuronide + H2O → 4-Hydroxypropanolol + D-glucuronate | extracellular space | - | 1121335.3.154_55.peg | -
4-Hydroxy Triazolam Glucuronide beta-glucuronidase | 4-Hydroxy Triazolam Glucuronide + H2O → 4-Hydroxytriazolam + D-glucuronate | cytosol | - | 1121335.3.1370_56.peg | -
4-Hydroxy Triazolam Glucuronide beta-glucuronidase  extracellular | 4-Hydroxy Triazolam Glucuronide + H2O → 4-Hydroxytriazolam + D-glucuronate | extracellular space | - | 1121335.3.154_55.peg | -
4-Hydroxyvoriconazole Glucuronide beta-glucuronidase | 4-Hydroxyvoriconazole Glucuronide + H2O → 4-Hydroxyvoriconazole + D-glucuronate + H+ | cytosol | - | 1121335.3.1370_56.peg | -
4-Hydroxyvoriconazole Glucuronide beta-glucuronidase  extracellular | 4-Hydroxyvoriconazole Glucuronide + H2O → 4-Hydroxyvoriconazole + D-glucuronate + H+ | extracellular space | - | 1121335.3.154_55.peg | -
5-hydroxy-fluvastatin-glucuronide beta-glucuronidase | 5-hydroxy-fluvastatin-glucuronide + H2O → 5-hydroxy-fluvastatin + D-glucuronate | cytosol | - | 1121335.3.1370_56.peg | -
5-hydroxy-fluvastatin-glucuronide beta-glucuronidase  extracellular | 5-hydroxy-fluvastatin-glucuronide + H2O → 5-hydroxy-fluvastatin + D-glucuronate | extracellular space | - | 1121335.3.154_55.peg | -
5-Hydroxy-Sulfapyridine-O-Glucuronide beta-glucuronidase | 5-Hydroxy-Sulfapyridine-O-Glucuronide + H2O → 5-Hydroxy-Sulfapyridine + D-glucuronate + H+ | cytosol | - | 1121335.3.1370_56.peg | -
5-Hydroxy-Sulfapyridine-O-Glucuronide beta-glucuronidase  extracellular | 5-Hydroxy-Sulfapyridine-O-Glucuronide + H2O → 5-Hydroxy-Sulfapyridine + D-glucuronate + H+ | extracellular space | - | 1121335.3.154_55.peg | -
6-beta-OH-gliclazide-glucuronide beta-glucuronidase | 6-beta-OH-gliclazide-glucuronide + H2O → 6-beta-OH-gliclazide + D-glucuronate | cytosol | - | 1121335.3.1370_56.peg | -
6-beta-OH-gliclazide-glucuronide beta-glucuronidase  extracellular | 6-beta-OH-gliclazide-glucuronide + H2O → 6-beta-OH-gliclazide + D-glucuronate | extracellular space | - | 1121335.3.154_55.peg | -
6-hydroxy-fluvastatin-glucuronide beta-glucuronidase | 6-hydroxy-fluvastatin-glucuronide + H2O → 6-hydroxy-fluvastatin + D-glucuronate | cytosol | - | 1121335.3.1370_56.peg | -
6-hydroxy-fluvastatin-glucuronide beta-glucuronidase  extracellular | 6-hydroxy-fluvastatin-glucuronide + H2O → 6-hydroxy-fluvastatin + D-glucuronate | extracellular space | - | 1121335.3.154_55.peg | -
7-beta-OH-gliclazide beta-glucuronidase | 7-beta-OH-gliclazide-glucuronide + H2O → 7-beta-OH-gliclazide + D-glucuronate | cytosol | - | 1121335.3.1370_56.peg | -
7-beta-OH-gliclazide beta-glucuronidase  extracellular | 7-beta-OH-gliclazide-glucuronide + H2O → 7-beta-OH-gliclazide + D-glucuronate | extracellular space | - | 1121335.3.154_55.peg | -
7-hydroxy-Efavirenz Glucuronide beta-glucuronidase | 7-hydroxy-Efavirenz Glucuronide + H2O → 7-hydroxy-Efavirenz + D-glucuronate + H+ | cytosol | - | 1121335.3.1370_56.peg | -
7-hydroxy-Efavirenz Glucuronide beta-glucuronidase  extracellular | 7-hydroxy-Efavirenz Glucuronide + H2O → 7-hydroxy-Efavirenz + D-glucuronate + H+ | extracellular space | - | 1121335.3.154_55.peg | -
8 14-Dihydroxyefavirenz Glucuronide beta-glucuronidase | 8,14-Dihydroxyefavirenz Glucuronide + H2O → 8,14-Dihydroxyefavirenz + D-glucuronate + H+ | cytosol | - | 1121335.3.1370_56.peg | -
8 14-Dihydroxyefavirenz Glucuronide beta-glucuronidase  extracellular | 8,14-Dihydroxyefavirenz Glucuronide + H2O → 8,14-Dihydroxyefavirenz + D-glucuronate + H+ | extracellular space | - | 1121335.3.154_55.peg | -
8-hydroxy-Efavirenz Glucuronide beta-glucuronidase | 8-hydroxy-Efavirenz Glucuronide + H2O → 8-hydroxy-Efavirenz + D-glucuronate + H+ | cytosol | - | 1121335.3.1370_56.peg | -
8-hydroxy-Efavirenz Glucuronide beta-glucuronidase  extracellular | 8-hydroxy-Efavirenz Glucuronide + H2O → 8-hydroxy-Efavirenz + D-glucuronate + H+ | extracellular space | - | 1121335.3.154_55.peg | -
Acetaminophen glucuronide beta-glucuronidase | Acetaminophen glucuronide + H2O → acetaminophen/ paracetamol + D-glucuronate | cytosol | - | 1121335.3.1370_56.peg | -
Acetaminophen glucuronide beta-glucuronidase  extracellular | Acetaminophen glucuronide + H2O → acetaminophen/ paracetamol + D-glucuronate | extracellular space | - | 1121335.3.154_55.peg | -
Acetaminophen Glucuronide beta-glucuronidase | Acetaminophen Glucuronide + H2O → acetaminophen/ paracetamol + D-glucuronate | cytosol | - | 1121335.3.1370_56.peg | -
Acetaminophen Glucuronide beta-glucuronidase  extracellular | Acetaminophen Glucuronide + H2O → acetaminophen/ paracetamol + D-glucuronate | extracellular space | - | 1121335.3.154_55.peg | -
Acetyl 4-Aminobenzoylglycine Glucuronide beta-glucuronidase | Acetyl 4-Aminobenzoylglycine Glucuronide + H2O → Acetyl 4-Aminobenzoylglycine + D-glucuronate | cytosol | - | 1121335.3.1370_56.peg | -
Acetyl 4-Aminobenzoylglycine Glucuronide beta-glucuronidase  extracellular | Acetyl 4-Aminobenzoylglycine Glucuronide + H2O → Acetyl 4-Aminobenzoylglycine + D-glucuronate | extracellular space | - | 1121335.3.154_55.peg | -
Glycerone Phosphate Phosphohydrolase (Fostamatinib) | O2 [extracellular space] + R788 (Fostamatinib) [extracellular space] → CO2 [extracellular space] + H+ [cytosol] + phosphate [cytosol] + R406 [extracellular space] | several | - | 1121335.3.1975.peg | -
4-Hydroxyalprazolam Glucuronide beta-glucuronidase | 4-Hydroxyalprazolam Glucuronide + H2O → 4-Hydroxyalprazolam + D-glucuronate | cytosol | - | 1121335.3.1370_56.peg | -
4-Hydroxyalprazolam Glucuronide beta-glucuronidase  extracellular | 4-Hydroxyalprazolam Glucuronide + H2O → 4-Hydroxyalprazolam + D-glucuronate | extracellular space | - | 1121335.3.154_55.peg | -
Alpha-Hydroxyalprazolam Glucuronide beta-glucuronidase | Alpha-Hydroxyalprazolam Glucuronide + H2O → Alpha-Hydroxyalprazolam + D-glucuronate | cytosol | - | 1121335.3.1370_56.peg | -
Alpha-Hydroxyalprazolam Glucuronide beta-glucuronidase  extracellular | Alpha-Hydroxyalprazolam Glucuronide + H2O → Alpha-Hydroxyalprazolam + D-glucuronate | extracellular space | - | 1121335.3.154_55.peg | -
Desmethylalfentanil Glucuronide (AM14 Glucuronide) beta-glucuronidase | Desmethylalfentanil Glucuronide (AM14 Glucuronide) + H2O → Desmethylalfentanil (AM14) + D-glucuronate + H+ | cytosol | - | 1121335.3.1370_56.peg | -
Desmethylalfentanil Glucuronide (AM14 Glucuronide) beta-glucuronidase  extracellular | Desmethylalfentanil Glucuronide (AM14 Glucuronide) + H2O → Desmethylalfentanil (AM14) + D-glucuronate + H+ | extracellular space | - | 1121335.3.154_55.peg | -
AM1c-glucuronide (cyclosporine) beta-glucuronidase | AM1c-glucuronide (cyclosporine) + H2O → AM1c (cyclosporine) + D-glucuronate | cytosol | - | 1121335.3.1370_56.peg | -
AM1c-glucuronide (cyclosporine) beta-glucuronidase  extracellular | AM1c-glucuronide (cyclosporine) + H2O → AM1c (cyclosporine) + D-glucuronate | extracellular space | - | 1121335.3.154_55.peg | -
N-(4-Hydroxyphenyl)Propanamide Glucuronide (AM5 Glucuronide) beta-glucuronidase | N-(4-Hydroxyphenyl)Propanamide Glucuronide (AM5 Glucuronide) + H2O → N-(4-Hydroxyphenyl)Propanamide (AM5) + D-glucuronate + H+ | cytosol | - | 1121335.3.1370_56.peg | -
N-(4-Hydroxyphenyl)Propanamide Glucuronide (AM5 Glucuronide) beta-glucuronidase  extracellular | N-(4-Hydroxyphenyl)Propanamide Glucuronide (AM5 Glucuronide) + H2O → N-(4-Hydroxyphenyl)Propanamide (AM5) + D-glucuronate + H+ | extracellular space | - | 1121335.3.154_55.peg | -
Desmethylnoralfentanil Glucuronide (AM6 Glucuronide) beta-glucuronidase | Desmethylnoralfentanil Glucuronide (AM6 Glucuronide) + H2O → Desmethylnoralfentanil (AM6) + D-glucuronate + H+ | cytosol | - | 1121335.3.1370_56.peg | -
Desmethylnoralfentanil Glucuronide (AM6 Glucuronide) beta-glucuronidase  extracellular | Desmethylnoralfentanil Glucuronide (AM6 Glucuronide) + H2O → Desmethylnoralfentanil (AM6) + D-glucuronate + H+ | extracellular space | - | 1121335.3.154_55.peg | -
Carboxylamiodarone Glucuronide (M19) beta-glucuronidase | Carboxylamiodarone Glucuronide (M19) + H2O → Carboxylamiodarone (M12) + D-glucuronate + H+ | cytosol | - | 1121335.3.1370_56.peg | -
Carboxylamiodarone Glucuronide (M19) beta-glucuronidase  extracellular | Carboxylamiodarone Glucuronide (M19) + H2O → Carboxylamiodarone (M12) + D-glucuronate + H+ | extracellular space | - | 1121335.3.154_55.peg | -
Amiodarone Glucuronide (M16) beta-glucuronidase | Amiodarone Glucuronide (M16) + H2O → Amiodarone + D-glucuronate + H+ | cytosol | - | 1121335.3.1370_56.peg | -
Amiodarone Glucuronide (M16) beta-glucuronidase  extracellular | Amiodarone Glucuronide (M16) + H2O → Amiodarone + D-glucuronate + H+ | extracellular space | - | 1121335.3.154_55.peg | -
Amantadine M6 Glucuronide beta-glucuronidase | Amantadine M6 Glucuronide + H2O → Oxidation Product Of M3 M6 + D-glucuronate | cytosol | - | 1121335.3.1370_56.peg | -
Amantadine M6 Glucuronide beta-glucuronidase  extracellular | Amantadine M6 Glucuronide + H2O → Oxidation Product Of M3 M6 + D-glucuronate | extracellular space | - | 1121335.3.154_55.peg | -
4-Aminobenzoylglycine Glucuronide beta-glucuronidase | 4-Aminobenzoylglycine Glucuronide + H2O → 4-Aminobenzoylglycine + D-glucuronate | cytosol | - | 1121335.3.1370_56.peg | -
4-Aminobenzoylglycine Glucuronide beta-glucuronidase  extracellular | 4-Aminobenzoylglycine Glucuronide + H2O → 4-Aminobenzoylglycine + D-glucuronate | extracellular space | - | 1121335.3.154_55.peg | -
atorvastatin-acyl-glucuronide / G2 beta-glucuronidase | atorvastatin-acyl-glucuronide / G2 → atorvastatin-lactone + D-glucuronate | cytosol | - | 1121335.3.1370_56.peg | -
atorvastatin-acyl-glucuronide / G2 beta-glucuronidase  extracellular | atorvastatin-acyl-glucuronide / G2 → atorvastatin-lactone + D-glucuronate | extracellular space | - | 1121335.3.154_55.peg | -
atorvastatin-ether-glucuronide -G1 beta-glucuronidase | atorvastatin-ether-glucuronide -G1 + 2 H2O → atorvastatin-acid + 2 D-glucuronate | cytosol | - | 1121335.3.1370_56.peg | -
atorvastatin-ether-glucuronide -G1 beta-glucuronidase  extracellular | atorvastatin-ether-glucuronide -G1 + 2 H2O → atorvastatin-acid + 2 D-glucuronate | extracellular space | - | 1121335.3.154_55.peg | -
atorvastatin-lactone-ether-glucuronide / G3 beta-glucuronidase | atorvastatin-lactone-ether-glucuronide / G3 + H2O → atorvastatin-lactone + D-glucuronate | cytosol | - | 1121335.3.1370_56.peg | -
atorvastatin-lactone-ether-glucuronide / G3 beta-glucuronidase  extracellular | atorvastatin-lactone-ether-glucuronide / G3 + H2O → atorvastatin-lactone + D-glucuronate | extracellular space | - | 1121335.3.154_55.peg | -
Bis-(P-Hydroxy-Phenyl)-Pyridyl-2-Methane Glucuronide beta-glucuronidase | Bis-(P-Hydroxy-Phenyl)-Pyridyl-2-Methane Glucuronide + H2O → (Bis-(P-Hydroxyphenyl)-Pyridyl-2-Methane + D-glucuronate + H+ | cytosol | - | 1121335.3.1370_56.peg | -
Bis-(P-Hydroxy-Phenyl)-Pyridyl-2-Methane Glucuronide beta-glucuronidase  extracellular | Bis-(P-Hydroxy-Phenyl)-Pyridyl-2-Methane Glucuronide + H2O → (Bis-(P-Hydroxyphenyl)-Pyridyl-2-Methane + D-glucuronate + H+ | extracellular space | - | 1121335.3.154_55.peg | -
BILR M10 beta-glucuronidase | BILR M10 + H2O → BILR 355 + D-glucuronate + H+ | cytosol | - | 1121335.3.1370_56.peg | -
BILR M10 beta-glucuronidase  extracellular | BILR M10 + H2O → BILR 355 + D-glucuronate + H+ | extracellular space | - | 1121335.3.154_55.peg | -
BILR M12 beta-glucuronidase | BILR M12 + H2O → BILR M7 + D-glucuronate + H+ | cytosol | - | 1121335.3.1370_56.peg | -
BILR M12 beta-glucuronidase  extracellular | BILR M12 + H2O → BILR M7 + D-glucuronate + H+ | extracellular space | - | 1121335.3.154_55.peg | -
BILR M15 beta-glucuronidase | BILR M15 + H2O → BILR M14 + D-glucuronate + H+ | cytosol | - | 1121335.3.1370_56.peg | -
BILR M15 beta-glucuronidase  extracellular | BILR M15 + H2O → BILR M14 + D-glucuronate + H+ | extracellular space | - | 1121335.3.154_55.peg | -
BILR M16 beta-glucuronidase | BILR M16 + H2O → BILR 355 + D-glucuronate + H+ | cytosol | - | 1121335.3.1370_56.peg | -
BILR M16 beta-glucuronidase  extracellular | BILR M16 + H2O → BILR 355 + D-glucuronate + H+ | extracellular space | - | 1121335.3.154_55.peg | -
Bosentan Glucuronide beta-glucuronidase | Bosentan Glucuronide + H2O → Bosentan + D-glucuronate + H+ | cytosol | - | 1121335.3.1370_56.peg | -
Bosentan Glucuronide beta-glucuronidase  extracellular | Bosentan Glucuronide + H2O → Bosentan + D-glucuronate + H+ | extracellular space | - | 1121335.3.154_55.peg | -
Benzoic Acid Glucuronide beta-glucuronidase | Benzoic Acid Glucuronide + H2O → benzoate + D-glucuronate + H+ | cytosol | - | 1121335.3.1370_56.peg | -
Benzoic acid glucuronide beta-glucuronidase  extracellular | Benzoic Acid Glucuronide + H2O → benzoate + D-glucuronate + H+ | extracellular space | - | 1121335.3.154_55.peg | -
S-carboxy ibuprofen beta-glucuronidase | S-carboxy ibuprofen glucuronide + H2O → S-carboxy ibuprofen + D-glucuronate + H+ | cytosol | - | 1121335.3.1370_56.peg | -
S-carboxy ibuprofen beta-glucuronidase  extracellular | S-carboxy ibuprofen glucuronide + H2O → S-carboxy ibuprofen + D-glucuronate + H+ | extracellular space | - | 1121335.3.154_55.peg | -
Carbamazepine Glucuronide beta-glucuronidase | Carbamazepine Glucuronide + H2O → Carbamazepine + D-glucuronate | cytosol | - | 1121335.3.1370_56.peg | -
Carbamazepine Glucuronide beta-glucuronidase  extracellular | Carbamazepine Glucuronide + H2O → Carbamazepine + D-glucuronate | extracellular space | - | 1121335.3.154_55.peg | -
CD6168 Glucuronide beta-glucuronidase | CD6168 Glucuronide + H2O → CD6168 + D-glucuronate + 2 H+ | cytosol | - | 1121335.3.1370_56.peg | -
CD6168 Glucuronide beta-glucuronidase  extracellular | CD6168 Glucuronide + H2O → CD6168 + D-glucuronate + 2 H+ | extracellular space | - | 1121335.3.154_55.peg | -
Chloramphenicol 3-Glucuronide beta-glucuronidase | Chloramphenicol 3-Glucuronide + H2O → Chloramphenicol + D-glucuronate | cytosol | - | 1121335.3.1370_56.peg | -
Chloramphenicol 3-Glucuronide beta-glucuronidase  extracellular | Chloramphenicol 3-Glucuronide + H2O → Chloramphenicol + D-glucuronate | extracellular space | - | 1121335.3.154_55.peg | -
Carboxycelecoxib Glucuronide beta-glucuronidase | Carboxycelecoxib Glucuronide + H2O → Carboxycelecoxib + D-glucuronate + H+ | cytosol | - | 1121335.3.1370_56.peg | -
Carboxycelecoxib Glucuronide beta-glucuronidase  extracellular | Carboxycelecoxib Glucuronide + H2O → Carboxycelecoxib + D-glucuronate + H+ | extracellular space | - | 1121335.3.154_55.peg | -
Celecoxib Glucuronide beta-glucuronidase | Celecoxib Glucuronide + H2O → Celecoxib + D-glucuronate | cytosol | - | 1121335.3.1370_56.peg | -
Celecoxib Glucuronide beta-glucuronidase  extracellular | Celecoxib Glucuronide + H2O → Celecoxib + D-glucuronate | extracellular space | - | 1121335.3.154_55.peg | -
Clopidogrel Acyl-Beta-D-Glucuronide beta-glucuronidase | Clopidogrel Acyl-Beta-D-Glucuronide + H2O → Clopidogrel Carboxylic Acid + D-glucuronate | cytosol | - | 1121335.3.1370_56.peg | -
Clopidogrel Acyl-Beta-D-Glucuronide beta-glucuronidase  extracellular | Clopidogrel Acyl-Beta-D-Glucuronide + H2O → Clopidogrel Carboxylic Acid + D-glucuronate | extracellular space | - | 1121335.3.154_55.peg | -
cerivastatin-M1-glucuronide beta-glucuronidase | cerivastatin-M1-glucuronide + H2O → cerivastatin-M1 + D-glucuronate | cytosol | - | 1121335.3.1370_56.peg | -
cerivastatin-M1-glucuronide beta-glucuronidase  extracellular | cerivastatin-M1-glucuronide + H2O → cerivastatin-M1 + D-glucuronate | extracellular space | - | 1121335.3.154_55.peg | -
cerivastatin-M23-glucuronide beta-glucuronidase | cerivastatin-M23-glucuronide + H2O → cerivastatin-M23 + D-glucuronate | cytosol | - | 1121335.3.1370_56.peg | -
cerivastatin-M23-glucuronide beta-glucuronidase  extracellular | cerivastatin-M23-glucuronide + H2O → cerivastatin-M23 + D-glucuronate | extracellular space | - | 1121335.3.154_55.peg | -
Deaminated Amiodarone Glucuronide (M14) beta-glucuronidase | Deaminated Amiodarone Glucuronide (M14) + H2O → Deaminated Amiodarone (M5) + D-glucuronate | cytosol | - | 1121335.3.1370_56.peg | -
Deaminated Amiodarone Glucuronide (M14) beta-glucuronidase  extracellular | Deaminated Amiodarone Glucuronide (M14) + H2O → Deaminated Amiodarone (M5) + D-glucuronate | extracellular space | - | 1121335.3.154_55.peg | -
Diclofenac Acyl Glucuronide beta-glucuronidase | Diclofenac Acyl Glucuronide + H2O → Diclofenac + D-glucuronate + H+ | cytosol | - | 1121335.3.1370_56.peg | -
Diclofenac Acyl Glucuronide beta-glucuronidase  extracellular | Diclofenac Acyl Glucuronide + H2O → Diclofenac + D-glucuronate + H+ | extracellular space | - | 1121335.3.154_55.peg | -
Di-N-Desethylamiodarone Glucuronide Conjugate (DDEA_Glc) beta-glucuronidase | Di-N-Desethylamiodarone Glucuronide Conjugate (DDEA_Glc) + H2O → Di-N-Desethylamiodarone (DDEA) + D-glucuronate | cytosol | - | 1121335.3.1370_56.peg | -
Di-N-Desethylamiodarone Glucuronide Conjugate (DDEA_Glc) beta-glucuronidase  extracellular | Di-N-Desethylamiodarone Glucuronide Conjugate (DDEA_Glc) + H2O → Di-N-Desethylamiodarone (DDEA) + D-glucuronate | extracellular space | - | 1121335.3.154_55.peg | -
Desmethylastemozole Glucuronide beta-glucuronidase | Desmethylastemozole Glucuronide + H2O → Desmethylastemizole + D-glucuronate | cytosol | - | 1121335.3.1370_56.peg | -
Desmethylastemozole Glucuronide beta-glucuronidase  extracellular | Desmethylastemozole Glucuronide + H2O → Desmethylastemizole + D-glucuronate | extracellular space | - | 1121335.3.154_55.peg | -
Cytidine Deaminase (Gemcitabine) | Gemcitabine + H2O + H+ → 2,2-Difluorodeoxyuridine + Ammonium | cytosol | - | 1121335.3.2052.peg | -
Digoxin 16-Glucuronide beta-glucuronidase | Digoxin 16-Glucuronide + H2O → Digoxin + D-glucuronate + H+ | cytosol | - | 1121335.3.1370_56.peg | -
Digoxin 16-Glucuronide beta-glucuronidase  extracellular | Digoxin 16-Glucuronide + H2O → Digoxin + D-glucuronate + H+ | extracellular space | - | 1121335.3.154_55.peg | -
Deleobuvir Glucuronide beta-glucuronidase | Deleobuvir Glucuronide + H2O → Deleobuvir + D-glucuronate + 2 H+ | cytosol | - | 1121335.3.1370_56.peg | -
Deleobuvir Glucuronide beta-glucuronidase  extracellular | Deleobuvir Glucuronide + H2O → Deleobuvir + D-glucuronate + 2 H+ | extracellular space | - | 1121335.3.154_55.peg | -
Donepezil Metabolite M11 beta-glucuronidase | Donepezil Metabolite M11 + H2O → 6-O-Desmethyldonepezil + D-glucuronate | cytosol | - | 1121335.3.1370_56.peg | -
Donepezil Metabolite M11 beta-glucuronidase  extracellular | Donepezil Metabolite M11 + H2O → 6-O-Desmethyldonepezil + D-glucuronate | extracellular space | - | 1121335.3.154_55.peg | -
Donepezil Metabolite M12 beta-glucuronidase | Donepezil Metabolite M12 + H2O → 5-O-Desmethyl Donepezil + D-glucuronate | cytosol | - | 1121335.3.1370_56.peg | -
Donepezil Metabolite M12 beta-glucuronidase  extracellular | Donepezil Metabolite M12 + H2O → 5-O-Desmethyl Donepezil + D-glucuronate | extracellular space | - | 1121335.3.154_55.peg | -
Donepezil Metabolite M13 beta-glucuronidase | Donepezil Metabolite M13 + H2O → Donepezil Metabolite M9 + D-glucuronate | cytosol | - | 1121335.3.1370_56.peg | -
Donepezil Metabolite M13 beta-glucuronidase  extracellular | Donepezil Metabolite M13 + H2O → Donepezil Metabolite M9 + D-glucuronate | extracellular space | - | 1121335.3.154_55.peg | -
Donepezil Metabolite M14 beta-glucuronidase | Donepezil Metabolite M14 + H2O → Donepezil Metabolite M9 + D-glucuronate | cytosol | - | 1121335.3.1370_56.peg | -
Donepezil Metabolite M14 beta-glucuronidase  extracellular | Donepezil Metabolite M14 + H2O → Donepezil Metabolite M9 + D-glucuronate | extracellular space | - | 1121335.3.154_55.peg | -
Etravarine Dihydroxylated Glucuronide beta-glucuronidase | Etravarine Dihydroxylated Glucuronide + H2O → Etravarine Dihydroxylated (M4, M5, M6) + D-glucuronate + H+ | cytosol | - | 1121335.3.1370_56.peg | -
Etravarine Dihydroxylated Glucuronide beta-glucuronidase  extracellular | Etravarine Dihydroxylated Glucuronide + H2O → Etravarine Dihydroxylated (M4, M5, M6) + D-glucuronate + H+ | extracellular space | - | 1121335.3.154_55.peg | -
Dihydroxyvoriconazole Glucuronide beta-glucuronidase | Dihydroxyvoriconazole Glucuronide + H2O → Dihydroxyvoriconazole + D-glucuronate + H+ | cytosol | - | 1121335.3.1370_56.peg | -
Dihydroxyvoriconazole Glucuronide beta-glucuronidase  extracellular | Dihydroxyvoriconazole Glucuronide + H2O → Dihydroxyvoriconazole + D-glucuronate + H+ | extracellular space | - | 1121335.3.154_55.peg | -
Dextrorphan O-Glucuronide beta-glucuronidase | Dextrorphan O-Glucuronide + H2O → Dextrorphan + D-glucuronate + H+ | cytosol | - | 1121335.3.1370_56.peg | -
Dextrorphan O-Glucuronide beta-glucuronidase  extracellular | Dextrorphan O-Glucuronide + H2O → Dextrorphan + D-glucuronate + H+ | extracellular space | - | 1121335.3.154_55.peg | -
Efavirenz Glucuronide beta-glucuronidase | Efavirenz Glucuronide + H2O → Efavirenz + D-glucuronate + H+ | cytosol | - | 1121335.3.1370_56.peg | -
Efavirenz Glucuronide beta-glucuronidase  extracellular | Efavirenz Glucuronide + H2O → Efavirenz + D-glucuronate + H+ | extracellular space | - | 1121335.3.154_55.peg | -
Eltrombopag Glucuronide (M2) beta-glucuronidase | Eltrombopag Glucuronide (M2) + H2O → Eltrombopag + D-glucuronate + H+ | cytosol | - | 1121335.3.1370_56.peg | -
Eltrombopag Glucuronide (M2) beta-glucuronidase  extracellular | Eltrombopag Glucuronide (M2) + H2O → Eltrombopag + D-glucuronate + H+ | extracellular space | - | 1121335.3.154_55.peg | -
Eltrombopag M4 (Glucuronide Conjugate) beta-glucuronidase | Eltrombopag M4 (Glucuronide Conjugate) + H2O → D-glucuronate + H+ + Sb_Y (Intermediate Of M4) | cytosol | - | 1121335.3.1370_56.peg | -
Eltrombopag M4 (Glucuronide Conjugate) beta-glucuronidase  extracellular | Eltrombopag M4 (Glucuronide Conjugate) + H2O → D-glucuronate + H+ + Sb_Y (Intermediate Of M4) | extracellular space | - | 1121335.3.154_55.peg | -
Estradiol-17-glucuronide beta-glucuronidase | 17beta-estradiol 3-glucosiduronic acid + H2O → Estradiol c + D-glucuronate + H+ | cytosol | - | 1121335.3.1370_56.peg | -
Estradiol-17-glucuronide beta-glucuronidase  extracellular | 17beta-estradiol 3-glucosiduronic acid + H2O → Estradiol c + D-glucuronate + H+ | extracellular space | - | 1121335.3.154_55.peg | -
Estriol-16-glucuronide beta-glucuronidase | 16-Glucuronide-estriol + H2O → Estriol c + D-glucuronate + H+ | cytosol | - | 1121335.3.1370_56.peg | -
Estriol-16-glucuronide beta-glucuronidase  extracellular | 16-Glucuronide-estriol + H2O → Estriol c + D-glucuronate + H+ | extracellular space | - | 1121335.3.154_55.peg | -
Estrone-3-glucuronide beta-glucuronidase | estrone 3-glucosiduronic acid + H2O → Estrone cytosol + D-glucuronate + H+ | cytosol | - | 1121335.3.1370_56.peg | -
Estrone-3-glucuronide beta-glucuronidase  extracellular | estrone 3-glucosiduronic acid + H2O → Estrone cytosol + D-glucuronate + H+ | extracellular space | - | 1121335.3.154_55.peg | -
Ezetimibe Glucuronide beta-glucuronidase | Ezetimibe Glucuronide + H2O → Ezetimibe + D-glucuronate | cytosol | - | 1121335.3.1370_56.peg | -
Ezetimibe Glucuronide beta-glucuronidase  extracellular | Ezetimibe Glucuronide + H2O → Ezetimibe + D-glucuronate | extracellular space | - | 1121335.3.154_55.peg | -
fluvstatin-glucuronide beta-glucuronidase | fluvstatin-glucuronide + H2O → fluvastatin + D-glucuronate | cytosol | - | 1121335.3.1370_56.peg | -
fluvstatin-glucuronide beta-glucuronidase  extracellular | fluvstatin-glucuronide + H2O → fluvastatin + D-glucuronate | extracellular space | - | 1121335.3.154_55.peg | -
des-isopropyl-dihydro-fluvastatin-tetranor-glucuronide beta-glucuronidase | des-isopropyl-dihydro-fluvastatin-tetranor-glucuronide + H2O → des-isopropyl-dihydro-fluvastatin-tetranor + D-glucuronate | cytosol | - | 1121335.3.1370_56.peg | -
des-isopropyl-dihydro-fluvastatin-tetranor-glucuronide beta-glucuronidase  extracellular | des-isopropyl-dihydro-fluvastatin-tetranor-glucuronide + H2O → des-isopropyl-dihydro-fluvastatin-tetranor + D-glucuronate | extracellular space | - | 1121335.3.154_55.peg | -
Galantamine Glucuronide beta-glucuronidase | Galantamine Glucuronide + H2O → D-glucuronate + Galantamine | cytosol | - | 1121335.3.1370_56.peg | -
Galantamine Glucuronide beta-glucuronidase  extracellular | Galantamine Glucuronide + H2O → D-glucuronate + Galantamine | extracellular space | - | 1121335.3.154_55.peg | -
Gemfibrozil 1-O-Beta-Glucuronide beta-glucuronidase | Gemfibrozil 1-O-Beta-Glucuronide + H2O → D-glucuronate + Gemfibrozil + H+ | cytosol | - | 1121335.3.1370_56.peg | -
Gemfibrozil 1-O-Beta-Glucuronide beta-glucuronidase  extracellular | Gemfibrozil 1-O-Beta-Glucuronide + H2O → D-glucuronate + Gemfibrozil + H+ | extracellular space | - | 1121335.3.154_55.peg | -
M3 Glucuronide beta-glucuronidase | M3 Glucuronide + H2O → D-glucuronate + Gemfibrozil M3 (Benzoic Acid Metabolite) + H+ | cytosol | - | 1121335.3.1370_56.peg | -